Pathway: Vancomycin resistance - Spirochaeta africana
KEGG pathway sfc01502
Organism: Spirochaeta africana (Prokaryotes > Bacteria > Spirochaetota > Spirochaeta)
Projected from a reference pathway through KEGG orthologs, so not all of it need apply to this organism.
Class: Human Diseases > Drug resistance: antimicrobial

Vancomycin (VCM) is a glycopeptide antibiotic agent that inhibits the synthesis of peptidolgycan in the production of bacterial cell walls. It is active in most Gram-positive bacteria and acts by binding to the D-Ala-D-Ala C-terminus of pentapeptide, thus blocking the addition of subunits to the peptidoglycan backbone. The resistance to VCM was first described among enterococci in the late 1980s in Europe. Subsequently, vancomycin-resistant enteococci (VRE) have been observed in many countries. The genes encoding resistance are carried on plasmids that can tranfer themselves from cell to cell and on tranponsons that can jump from plamids to the chromosome. Up to now, at least six resistance operon types are characterized, namely VanA, VanB, VanC, VanD, VanE and VanG. The VanA and VanB operons are detected on plasmids or in the chromosome, whereas the rest are found in the chromosome. In addition, Streptomyces, which is non-pathogenic, non-glycopeptide-producing actinomycete, also shows high-level resistance to VCM. In Streptomyces, novel genes (vanK and vanJ) are characterized with no counterparts found in the resistance clusters of pathogenic bacteria. The expression of vancomycin resistance pathway is induced by the VanS-VanR two component system, and D-Ala-D-Lac or D-Ala-D-Ser dipsipeptides are formed in place of D-Ala-D-Ala dipeptide. Thus, VCM cannot bind to pentadepsipeptide[D-Lac] or pentadepsipeptide[D-Ser]. The D-Ala-D-Lac variation shows high levels of resistance to VCM, especially in VanA type, wheras the D-Ala-D-Ser variation shows low levels of resistance. The modified pepidoglycan can interact with cross-linking enzymes (PBPs), thus cell wall is successfully formed.

[Genes]
- Spiaf_1716: D-alanine--D-alanine ligase [K01921; EC 6.3.2.4]
- Spiaf_2746: alanine racemase [K01775; EC 5.1.1.1]
- Spiaf_2121: UDP-N-acetylmuramoyl-tripeptide--D-alanyl-D-alanine ligase [K01929; EC 6.3.2.10]
- Spiaf_2120: phospho-N-acetylmuramoyl-pentapeptide-transferase [K01000; EC 2.7.8.13]
- Spiaf_0588: undecaprenyldiphospho-muramoylpentapeptide beta-N-acetylglucosaminyltransferase [K02563; EC 2.4.1.227]
- Spiaf_1438: D-alanyl-D-alanine carboxypeptidase [K07260; EC 3.4.17.14]
